Pyridoxine 5'-phosphate biosynthesis in Amycolatopsis thailandensis

Class: Cofactor biosynthesis. Proteins placed by automatic annotation (unreviewed entries).

Sub-pathway: pyridoxine 5'-phosphate from D-erythrose 4-phosphate
Step 3 of 5: phosphoserine transaminase (EC 2.6.1.52). Genes: serC (CFP71_08155, A0A229SEN6)
  O-phospho-L-serine + 2-oxoglutarate = 3-phosphooxypyruvate + L-glutamate [RHEA:14329]
  4-(phosphooxy)-L-threonine + 2-oxoglutarate = (R)-3-hydroxy-2-oxo-4-phosphooxybutanoate + L-glutamate [RHEA:16573]
